# Phospholipase D signaling pathway - Phodopus roborovskii (desert hamster)
KEGG pathway prob04072
Organism: Phodopus roborovskii (desert hamster) (Eukaryotes > Animals > Mammals > Rodents)
The steps and any description are KEGG's general ones. This genome's genes are matched to them by orthology.
Class: Environmental Information Processing > Signal transduction

Phospholipase D (PLD) is an essential enzyme responsible for the production of the lipid second messenger phosphatidic acid (PA), which is involved in fundamental cellular processes, including membrane trafficking, actin cytoskeleton remodeling, cell proliferation and cell survival. PLD activity can be stimulated by a large number of cell surface receptors and is elaborately regulated by intracellular factors, including protein kinase C isoforms, small GTPases of the ARF, Rho and Ras families and the phosphoinositide, phosphatidylinositol 4,5-bisphosphate (PIP2). The PLD-produced PA activates signaling proteins and acts as a node within the membrane to which signaling proteins translocate. Several signaling proteins, including Raf-1 and mTOR, directly bind PA to mediate translocation or activation, respectively.

Interactions and regulation (reference wiring, genes placed by orthology)
* Key: -> activation, -| inhibition, => induced expression, =| repressed expression, --- binding, -+- dissociation, ..> indirect effect, -/- lost interaction, ... state change.
* Egf -> Egfr group (Egfr, Pdgfra, Pdgfrb, Kit, Insr)
* Egfr group -> Grb2; Shc1 group (Shc1, Shc2, Shc3, Shc4); Gab1/Gab2; Ptpn11; Pik3cd group (Pik3cd, Pik3ca, Pik3cb, Pik3r2, Pik3r1, Pik3r3)
* Shc1 group -> Sos1/Sos2
* Sos1/Sos2 -> Hras group (Hras, Kras, Nras, Mras, Rras, Rras2)
* Hras group -> Ralgds
* Ralgds -> Rala/Ralb
* Rala/Ralb -> Pld2/Pld1
* Pld2/Pld1 -> Phosphatidate
* Phosphatidate -> Mtor; Sphk2/Sphk1; Raf1; Pip5k1c/Pip5k1a/Pip5k1b
* Raf1 -> Map2k1/Map2k2 (phosphorylation)
* Map2k1/Map2k2 -> Mapk1/Mapk3/127216731 [ERK] (phosphorylation)
* Sphk2/Sphk1 -> Sphingosine 1-phosphate
* Pip5k1c/Pip5k1a/Pip5k1b -> 1-Phosphatidyl-D-myo-inositol 4,5-bisphosphate
* 1-Phosphatidyl-D-myo-inositol 4,5-bisphosphate -> Pld2/Pld1
* Grb2 -> Sos1/Sos2
* Ptpn11 -> Sos1/Sos2
* Gab1/Gab2 -> Sos1/Sos2
* Pik3cd group -> Phosphatidylinositol-3,4,5-trisphosphate
* Phosphatidylinositol-3,4,5-trisphosphate -> Akt3/Akt1/Akt2; Arf6/127224900 [ARF1_2]; Rhoa/127213106 [RHOA]/127235572 [RHOA]
* Akt3/Akt1/Akt2 -| Tsc1/Tsc2 (phosphorylation)
* Tsc1/Tsc2 -| Rheb
* Rheb -> Mtor
* Rhoa/127213106 [RHOA]/127235572 [RHOA] -> Pld2/Pld1
* Arf6/127224900 [ARF1_2] -> Pld2/Pld1
* Pdgfa group (Pdgfa, Pdgfb, Pdgfd, Pdgfc) -> Egfr group
* Kitlg -> Egfr group
* Plcg1/Plcg2 -> D-myo-Inositol 1,4,5-trisphosphate; Diacylglycerol
* Diacylglycerol -> Prkca
* Prkca -> Pld2/Pld1
* F2 -> Agtr1 group (Agtr1, F2r, Grm2, Grm3, Grm4, Grm5, Grm6, Grm7, Grm8, Avpr1a, Avpr1b, Avpr2, Lpar1, Lpar2, Lpar3, Lpar4, Lpar5, Lpar6, Ptgfr, 127229374 [AGTR1], 127237692 [GRM1], 127237766 [GRM1], 127226278 [CXCR1], 127226426 [CXCR2])
* Agtr1 group -> Plcb4 group (Plcb4, Plcb1, Plcb2, Plcb3) (indirect effect)
* Agtr1 group -> Gna12; Gna13; Gnas/127222868 [GNAS]
* Gna12 -> Ptk2b
* Ptk2b -> Rhoa/127213106 [RHOA]/127235572 [RHOA]
* Plcb4 group -> Diacylglycerol
* Gnas/127222868 [GNAS] -> Adcy1 group (Adcy1, Adcy2, Adcy3, Adcy4, Adcy5, Adcy6, Adcy7, Adcy8, Adcy9)
* Adcy1 group -> 3',5'-Cyclic AMP
* 3',5'-Cyclic AMP -> Rapgef3/Rapgef4
* Rapgef3/Rapgef4 -> Rras/Rras2
* Rras/Rras2 -> Pld2/Pld1
* Gna13 -> Pik3cg/Pik3r6/Pik3r5
* Pik3cg/Pik3r6/Pik3r5 -> Phosphatidylinositol-3,4,5-trisphosphate
* Phosphatidylinositol-3,4,5-trisphosphate -> Cyth2 group (Cyth2, Cyth1, Cyth4, Cyth3)
* Cyth2 group -> 127224900 [ARF1_2]
* 127224900 [ARF1_2] -> Pld2/Pld1
* Agt -> Agtr1 group
* Fcer1a group (Fcer1a, Ms4a2, Fcer1g, 127227490 [MS4A2]) -> Fyn; Syk
* Fyn -> Gab2 (phosphorylation)
* Gab2 -> Pik3cd group
* Syk -> Gab2 (phosphorylation)
* Avp -> Agtr1 group
* Prostaglandin F2alpha -> Agtr1 group
* 1-Acyl-sn-glycerol 3-phosphate -> Agtr1 group
* L-Glutamate -> Agtr1 group
* 127232097 [IL8] -> Agtr1 group

Genes
* Pip5k1c (127216545): phosphatidylinositol 4-phosphate 5-kinase type-1 gamma isoform X1 [K00889; EC 2.7.1.68]
* Pip5k1a (127232894): phosphatidylinositol 4-phosphate 5-kinase type-1 alpha [K00889; EC 2.7.1.68]
* Pip5k1b (127233599): phosphatidylinositol 4-phosphate 5-kinase type-1 beta [K00889; EC 2.7.1.68]
* Dgki (127214279): diacylglycerol kinase iota [K00901; EC 2.7.1.107]
* Dgkb (127214839): diacylglycerol kinase beta [K00901; EC 2.7.1.107]
* Dgka (127215616): diacylglycerol kinase alpha [K00901; EC 2.7.1.107]
* Dgkk (127217515): diacylglycerol kinase kappa [K00901; EC 2.7.1.107]
* Dgkz (127222231): diacylglycerol kinase zeta isoform X1 [K00901; EC 2.7.1.107]
* Dgkd (127226663): diacylglycerol kinase delta isoform X1 [K00901; EC 2.7.1.107]
* Dgkg (127226996): diacylglycerol kinase gamma isoform X1 [K00901; EC 2.7.1.107]
* Dgke (127228344): diacylglycerol kinase epsilon [K00901; EC 2.7.1.107]
* Dgkh (127230158): diacylglycerol kinase eta isoform X1 [K00901; EC 2.7.1.107]
* Dgkq (127232085): diacylglycerol kinase theta isoform X1 [K00901; EC 2.7.1.107]
* Pik3cd (127213428): phosphatidylinositol 4,5-bisphosphate 3-kinase catalytic subunit delta isoform [K00922; EC 2.7.1.153]
* Pik3ca (127223328): phosphatidylinositol 4,5-bisphosphate 3-kinase catalytic subunit alpha isoform isoform X1 [K00922; EC 2.7.1.153]
* Pik3cb (127238024): phosphatidylinositol 4,5-bisphosphate 3-kinase catalytic subunit beta isoform [K00922; EC 2.7.1.153]
* Plpp2 (127216686): LOW QUALITY PROTEIN: phospholipid phosphatase 2 [K01080; EC 3.1.3.4, 3.1.3.113, 3.1.3.114, 3.1.3.115]
* Plpp1 (127221157): phospholipid phosphatase 1 isoform X1 [K01080; EC 3.1.3.4, 3.1.3.113, 3.1.3.114, 3.1.3.115]
* Plpp3 (127224998): phospholipid phosphatase 3 [K01080; EC 3.1.3.4, 3.1.3.113, 3.1.3.114, 3.1.3.115]
* Pld2 (127219002): phospholipase D2 [K01115; EC 3.1.4.4]
* Pld1 (127223360): phospholipase D1 isoform X1 [K01115; EC 3.1.4.4]
* Plcg1 (127224331): 1-phosphatidylinositol 4,5-bisphosphate phosphodiesterase gamma-1 [K01116; EC 3.1.4.11]
* F2 (127222241): prothrombin [K01313; EC 3.4.21.5]
* Dnm1 (127222762): dynamin-1 [K01528; EC 3.6.5.5]
* Dnm3 (127223485): dynamin-3 isoform X1 [K01528; EC 3.6.5.5]
* Pik3r2 (127217216): phosphatidylinositol 3-kinase regulatory subunit beta [K02649]
* Pik3r1 (127220972): phosphatidylinositol 3-kinase regulatory subunit alpha [K02649]
* Pik3r3 (127225197): phosphatidylinositol 3-kinase regulatory subunit gamma isoform X1 [K02649]
* Prkca (127218483): protein kinase C alpha type isoform X1 [K02677; EC 2.7.11.13]
* Hras (127228530): GTPase HRas [K02833]
* Sos1 (127217013): son of sevenless homolog 1 [K03099]
* Sos2 (127230645): son of sevenless homolog 2 isoform X1 [K03099]
* F2r (127221091): proteinase-activated receptor 1 [K03914]
* Agtr1 (127223377): type-1 angiotensin II receptor [K04166]
* 127229374: type-1 angiotensin II receptor A [K04166]
* 127226278: C-X-C chemokine receptor type 1 [K04175]
* Avpr1a (127215698): vasopressin V1a receptor [K04226]
* Avpr1b (127236412): vasopressin V1b receptor [K04227]
* Avpr2 (127217385): vasopressin V2 receptor [K04228]
* Ptgfr (127230204): prostaglandin F2-alpha receptor [K04262]
* Lpar6 (127230189): lysophosphatidic acid receptor 6 [K04273]
* Lpar4 (127217673): lysophosphatidic acid receptor 4 [K04275]
* Lpar1 (127224724): lysophosphatidic acid receptor 1 [K04289]
* Lpar2 (127217166): lysophosphatidic acid receptor 2 [K04291]
* Lpar3 (127229856): lysophosphatidic acid receptor 3 [K04294]
* Gna12 (127237273): guanine nucleotide-binding protein subunit alpha-12 [K04346]
* Rapgef4 (127222420): Rap guanine nucleotide exchange factor 4 [K04351]
* Egf (127223042): pro-epidermal growth factor [K04357]
* Pdgfa (127237325): platelet-derived growth factor subunit A isoform X1 [K04359]
* Egfr (127233970): epidermal growth factor receptor isoform X1 [K04361; EC 2.7.10.1]
* Pdgfra (127232306): platelet-derived growth factor receptor alpha isoform X1 [K04363; EC 2.7.10.1]
* Grb2 (127219174): growth factor receptor-bound protein 2 [K04364]
* Raf1 (127236205): RAF proto-oncogene serine/threonine-protein kinase isoform X1 [K04366; EC 2.7.11.1]
* Map2k1 (127231875): dual specificity mitogen-activated protein kinase kinase 1 isoform X1 [K04368; EC 2.7.12.2]
* Map2k2 (127216563): dual specificity mitogen-activated protein kinase kinase 2 [K04369; EC 2.7.12.2]
* 127216731: mitogen-activated protein kinase 1 [K04371; EC 2.7.11.24]
* Mapk1 (127226948): mitogen-activated protein kinase 1 [K04371; EC 2.7.11.24]
* Mapk3 (127228340): mitogen-activated protein kinase 3 isoform X1 [K04371; EC 2.7.11.24]
* Akt3 (127223664): RAC-gamma serine/threonine-protein kinase isoform X1 [K04456; EC 2.7.11.1]
* Akt1 (127231187): RAC-alpha serine/threonine-protein kinase [K04456; EC 2.7.11.1]
* Akt2 (127239025): RAC-beta serine/threonine-protein kinase [K04456; EC 2.7.11.1]
* 127213106: Ras homolog gene family, member A [K04513]
* 127235572: Ras homolog gene family, member A [K04513]
* Rhoa (127236589): transforming protein RhoA [K04513]
* Insr (127237189): insulin receptor isoform X1 [K04527; EC 2.7.10.1]
* 127237692: metabotropic glutamate receptor 1 [K04603]
* 127237766: LOW QUALITY PROTEIN: metabotropic glutamate receptor 1-like [K04603]
* Grm5 (127227874): metabotropic glutamate receptor 5 isoform X1 [K04604]
* Grm2 (127237215): metabotropic glutamate receptor 2 [K04605]
* Grm3 (127214176): metabotropic glutamate receptor 3 [K04606]
* Grm4 (127224236): metabotropic glutamate receptor 4 isoform X1 [K04607]
* Grm6 (127219330): metabotropic glutamate receptor 6 [K04608]
* Grm7 (127236172): LOW QUALITY PROTEIN: metabotropic glutamate receptor 7 [K04609]
* Grm8 (127215369): metabotropic glutamate receptor 8 isoform X1 [K04610]
* Gnas (127222787): guanine nucleotide-binding protein G(s) subunit alpha isoforms XLas isoform X1 [K04632]
* 127222868: guanine nucleotide-binding protein G(s) subunit alpha [K04632]
* Gna13 (127218636): guanine nucleotide-binding protein subunit alpha-13 [K04639]
* Sphk2 (127213936): sphingosine kinase 2 [K04718; EC 2.7.1.91]
* Sphk1 (127219495): sphingosine kinase 1 isoform X1 [K04718; EC 2.7.1.91]
* 127226426: C-X-C chemokine receptor type 2 isoform X1 [K05050]
* Pdgfrb (127234263): platelet-derived growth factor receptor beta isoform X1 [K05089; EC 2.7.10.1]
* Kit (127232399): mast/stem cell growth factor receptor Kit isoform X1 [K05091; EC 2.7.10.1]
* Avp (127221221): arginine vasopressin [K05242]
* Pdgfd (127216911): platelet-derived growth factor D isoform X1 [K05450]
* Pdgfc (127232870): platelet-derived growth factor C [K05450]
* Kitlg (127237937): kit ligand isoform X1 [K05461]
* Fyn (127215149): tyrosine-protein kinase Fyn isoform X1 [K05703; EC 2.7.10.2]
* Syk (127229235): tyrosine-protein kinase SYK [K05855; EC 2.7.10.2]
* Plcb4 (127221390): 1-phosphatidylinositol 4,5-bisphosphate phosphodiesterase beta-4 isoform X1 [K05858; EC 3.1.4.11]
* Plcb1 (127221392): 1-phosphatidylinositol 4,5-bisphosphate phosphodiesterase beta-1 isoform X1 [K05858; EC 3.1.4.11]
* Plcb2 (127221647): 1-phosphatidylinositol 4,5-bisphosphate phosphodiesterase beta-2 [K05858; EC 3.1.4.11]
* Plcb3 (127228774): 1-phosphatidylinositol 4,5-bisphosphate phosphodiesterase beta-3 [K05858; EC 3.1.4.11]
* Plcg2 (127234658): 1-phosphatidylinositol 4,5-bisphosphate phosphodiesterase gamma-2 [K05859; EC 3.1.4.11]
* Ptk2b (127230243): protein-tyrosine kinase 2-beta isoform X1 [K05871; EC 2.7.10.2]
* Shc1 (127233113): SHC-transforming protein 1 isoform X1 [K06279]
* Mtor (127213510): serine/threonine-protein kinase mTOR [K07203; EC 2.7.11.1]
* Tsc1 (127222678): hamartin isoform X1 [K07206]
* Tsc2 (127219556): tuberin isoform X1 [K07207]
* Rheb (127235802): GTP-binding protein Rheb [K07208]
* Ptpn11 (127216041): tyrosine-protein phosphatase non-receptor type 11 isoform X1 [K07293; EC 3.1.3.48]
* Kras (127213087): GTPase KRas isoform X1 [K07827]
* Nras (127233129): GTPase NRas [K07828]
* Rras (127213862): Ras-related protein R-Ras [K07829]
* Rras2 (127228221): Ras-related protein R-Ras2 [K07830]
* Mras (127237998): Ras-related protein M-Ras [K07831]
* Rala (127229591): Ras-related protein Ral-A [K07834]
* Ralb (127236373): Ras-related protein Ral-B [K07835]
* 127224900: ADP-ribosylation factor 1 [K07937]
* Arf6 (127230644): ADP-ribosylation factor 6 [K07941]
* Fcer1g (127223569): high affinity immunoglobulin epsilon receptor subunit gamma [K07983]
* Rapgef3 (127226010): Rap guanine nucleotide exchange factor 3 [K08014]
* Adcy1 (127233912): adenylate cyclase type 1 [K08041; EC 4.6.1.1]
* Adcy2 (127220711): adenylate cyclase type 2 isoform X1 [K08042; EC 4.6.1.1]
* Adcy3 (127220046): adenylate cyclase type 3 [K08043; EC 4.6.1.1]
* Adcy4 (127230359): adenylate cyclase type 4 [K08044; EC 4.6.1.1]
* Adcy5 (127227112): adenylate cyclase type 5 [K08045; EC 4.6.1.1]
* Adcy6 (127226028): adenylate cyclase type 6 isoform X1 [K08046; EC 4.6.1.1]
* Adcy7 (127229980): adenylate cyclase type 7 isoform X1 [K08047; EC 4.6.1.1]
* Adcy8 (127235293): adenylate cyclase type 8 isoform X1 [K08048; EC 4.6.1.1]
* Adcy9 (127219617): adenylate cyclase type 9 isoform X1 [K08049; EC 4.6.1.1]
* Fcer1a (127223624): high affinity immunoglobulin epsilon receptor subunit alpha [K08089]
* 127227490: high affinity immunoglobulin epsilon receptor subunit beta [K08090]
* Ms4a2 (127227757): high affinity immunoglobulin epsilon receptor subunit beta [K08090]
* Gab2 (127227914): GRB2-associated-binding protein 2 [K08091]
* Lpar5 (127213008): lysophosphatidic acid receptor 5 [K08390]
* Ralgds (127222676): ral guanine nucleotide dissociation stimulator [K08732]
* Gab1 (127237474): GRB2-associated-binding protein 1 [K09593]
* Agt (127234572): angiotensinogen [K09821]
* 127232097: C-X-C motif chemokine 15 [K10030]
* Agpat2 (127222635): 1-acyl-sn-glycerol-3-phosphate acyltransferase beta [K13509; EC 2.3.1.51]
* Agpat1 (127224303): 1-acyl-sn-glycerol-3-phosphate acyltransferase alpha [K13509; EC 2.3.1.51]
* Agpat3 (127224161): 1-acyl-sn-glycerol-3-phosphate acyltransferase gamma [K13523; EC 2.3.1.51, 2.3.1.-]
* Agpat4 (127237665): 1-acyl-sn-glycerol-3-phosphate acyltransferase delta [K13523; EC 2.3.1.51, 2.3.1.-]
* Pla2g4f (127221598): cytosolic phospholipase A2 zeta [K16342; EC 3.1.1.4]
* Pla2g4d (127221599): LOW QUALITY PROTEIN: cytosolic phospholipase A2 delta [K16342; EC 3.1.1.4]
* Pla2g4e (127221600): cytosolic phospholipase A2 epsilon [K16342; EC 3.1.1.4]
* Pla2g4b (127221603): cytosolic phospholipase A2 beta [K16342; EC 3.1.1.4]
* Pla2g4a (127223392): cytosolic phospholipase A2 isoform X1 [K16342; EC 3.1.1.4]
* Pdgfb (127225799): platelet-derived growth factor subunit B isoform X1 [K17386]
* Shc2 (127216670): SHC-transforming protein 2 [K17447]
* Shc3 (127229241): SHC-transforming protein 3 [K17448]
* Shc4 (127221520): SHC-transforming protein 4 [K17449]
* Cyth2 (127213684): cytohesin [K18441]
* Cyth1 (127219757): cytohesin [K18441]
* Cyth4 (127225757): cytohesin [K18441]
* Cyth3 (127237241): cytohesin [K18441]
* Agpat5 (127220307): 1-acyl-sn-glycerol-3-phosphate acyltransferase epsilon [K19007; EC 2.3.1.51]
* Pik3cg (127214873): phosphatidylinositol 4,5-bisphosphate 3-kinase catalytic subunit gamma isoform [K21289; EC 2.7.1.153]
* Pik3r6 (127219102): phosphoinositide 3-kinase regulatory subunit 6 isoform X1 [K21290]
* Pik3r5 (127219103): phosphoinositide 3-kinase regulatory subunit 5 [K21290]
* Dnm2 (127231280): dynamin-2 isoform X1 [K23484; EC 3.6.5.5]
